Sucrose biosynthesis

Organism: Oryza punctata
Source: Plant Reactome R-OPU-1119465; GO: sucrose biosynthetic process (GO:0005986)

Inferred computationally, by protein orthology, from the curated rice pathway; names of forms and residue numbers follow that pathway's proteins.

Part of: Carbohydrate metabolism

Steps, following the curated links (steps without a link are placed after those that make their inputs):

Step 1: Phosphoglucomutase
Inputs: G6P
Outputs: G1P
Location: cytosol
Enzyme or catalyst: phosphoglucomutase, phosphoglucomutase activity (EC 5.4.2.2)
Where:
  G6P = alpha-D-glucose 6-phosphate(2-)
  G1P = alpha-D-glucose 1-phosphate(2-)
  phosphoglucomutase = any of OPUNC03G28940, OPUNC10G04080
Follows, from another pathway: UTP--glucose-1-phosphate uridylyltransferase (in Galactose degradation II)
Followed by: step 2
Leads on, in another pathway, to: UTP--glucose-1-phosphate uridylyltransferase (in Galactose degradation II); alpha-D-glucose 6-phosphate <=> fructose-6-phosphate [cytosol] (in Cytosolic glycolysis); ADP-glucose pyrophosphorylase (AGPase) (in Starch biosynthesis); Glucose-1-phosphate adenylyltransferase (amyloplast) (in Starch biosynthesis)

Step 2: UTP--glucose-1-phosphate uridylyltransferase
Inputs: G1P + UTP
Outputs: PPi + UDP-Glc
Location: cytosol
Where:
  UDP-Glc = UDP-alpha-D-glucose(2-)

Step 3: Sucrose-phosphate synthase
Inputs: UDP-Glc + Fru(6)P
Outputs: UDP + sucrose-6-phosphate
Location: cytosol
Enzyme or catalyst: sucrose-phosphate synthase, sucrose-phosphate synthase activity (EC 2.4.1.14)
Where:
  Fru(6)P = beta-D-fructofuranose 6-phosphate(2-)
  sucrose-6-phosphate = sucrose 6(F)-phosphate
  sucrose-phosphate synthase = any of OPUNC08G09160, OPUNC02G05660, OPUNC01G40830
Follows, from another pathway: UTP--glucose-1-phosphate uridylyltransferase (in Galactose degradation II)
Followed by: step 4

Step 4: Sucrose-phosphatase
Inputs: H2O + sucrose-6-phosphate
Outputs: Pi + Suc
Location: cytosol
Enzyme or catalyst: sucrose-phosphatase, sucrose-phosphate phosphatase activity (EC 3.1.3.24)
Where:
  Suc = sucrose
  sucrose-phosphatase = any of OPUNC01G16730, OPUNC02G02770

Step 5: Sucrose synthase
Inputs: Fru + UDP-Glc
Outputs: Suc + UDP
Location: cytosol
Enzyme or catalyst: sucrose synthase, sucrose synthase activity (EC 2.4.1.13)
Where:
  Fru = D-fructose
  sucrose synthase = any of OPUNC07G20860, OPUNC04G04410, OPUNC02G35600, OPUNC03G16220, OPUNC03G19510, OPUNC06G05810
Follows, from another pathway: UDP-glucose 4-epimerase (in Galactose degradation II); UTP--glucose-1-phosphate uridylyltransferase (in Galactose degradation II)
Leads on, in another pathway, to: UTP--glucose-1-phosphate uridylyltransferase (in Galactose degradation II)

Genes (13): OPUNC01G16730, OPUNC01G40830, OPUNC02G02770, OPUNC02G05660, OPUNC02G35600, OPUNC03G16220, OPUNC03G19510, OPUNC03G28940, OPUNC04G04410, OPUNC06G05810, OPUNC07G20860, OPUNC08G09160, OPUNC10G04080